Pathway: Butanoate metabolism - Ignavibacterium album
KEGG pathway ial00650
Organism: Ignavibacterium album (Prokaryotes > Bacteria > Ignavibacteriota > Ignavibacterium)
Genes are placed on KEGG's reference pathway by orthology. The organism may not use every step.
Class: Metabolism > Carbohydrate metabolism

Reactions:
  Acetyl-CoA <=> Acetoacetyl-CoA. 2 Acetyl-CoA <=> CoA + Acetoacetyl-CoA (R00238, EC 2.3.1.9). Catalysed by acetyl-CoA C-acetyltransferase: atoB (IALB_1572).
  Succinate semialdehyde => Succinate. Succinate semialdehyde + NAD+ + H2O <=> Succinate + NADH + H+ (R00713, EC 1.2.1.16). Catalysed by succinate-semialdehyde dehydrogenase / glutarate-semialdehyde dehydrogenase: gabD (IALB_2246).
  Succinate semialdehyde => Succinate. Succinate semialdehyde + NADP+ + H2O <=> Succinate + NADPH + H+ (R00714, EC 1.2.1.16, 1.2.1.79). Catalysed by succinate-semialdehyde dehydrogenase / glutarate-semialdehyde dehydrogenase: gabD.
  Acetoacetate => Acetoacetyl-CoA. ATP + Acetoacetate + CoA <=> AMP + Diphosphate + Acetoacetyl-CoA (R01357, EC 6.2.1.16). Catalysed by acetoacetyl-CoA synthetase: acsA (IALB_1669).
  Succinate <=> Fumarate. Quinone + Succinate <=> Hydroquinone + Fumarate (R02164, EC 1.3.5.1). Catalysed by succinate dehydrogenase flavoprotein subunit: sdhA (IALB_2298); succinate dehydrogenase iron-sulfur subunit: sdhB (IALB_2297); succinate dehydrogenase cytochrome b subunit: sdhC (IALB_2299).
  Pyruvate => Acetyl-CoA. 2 Reduced ferredoxin + Acetyl-CoA + CO2 + 2 H+ <=> 2 Oxidized ferredoxin + Pyruvate + CoA (R01196, EC 1.2.7.1, 1.2.7.11). Catalysed by 2-oxoglutarate/2-oxoacid ferredoxin oxidoreductase subunit alpha: korA (IALB_0272), korA (IALB_1501); 2-oxoglutarate/2-oxoacid ferredoxin oxidoreductase subunit beta: korB (IALB_0273), korB (IALB_1502); pyruvate-ferredoxin/flavodoxin oxidoreductase: nifJ (IALB_2949).
  Crotonoyl-CoA <=> (S)-3-Hydroxybutanoyl-CoA. (S)-3-Hydroxybutanoyl-CoA <=> Crotonoyl-CoA + H2O (R03026, EC 4.2.1.150). Catalysed by short-chain-enoyl-CoA hydratase: paaG (IALB_2238).
  (S)-3-Hydroxybutanoyl-CoA <=> Acetoacetyl-CoA. (S)-3-Hydroxybutanoyl-CoA + NADP+ <=> Acetoacetyl-CoA + NADPH + H+ (R01976, EC 1.1.1.157). Catalysed by 3-hydroxybutyryl-CoA dehydrogenase: paaH (IALB_1276), paaH (IALB_1573).
  Glutaconyl-1-CoA => Crotonoyl-CoA. Glutaconyl-1-CoA <=> Crotonoyl-CoA + CO2 (R03028, EC 1.3.8.6, 7.2.4.5). Catalysed by carboxybiotin decarboxylase: oadB (IALB_1429); glutaconyl-CoA/methylmalonyl-CoA decarboxylase subunit gamma: mmdC (IALB_1430).
  4-Hydroxybutanoic acid <=> 4-Hydroxybutyryl-CoA. 4-Hydroxybutanoic acid + Acetyl-CoA <=> 4-Hydroxybutyryl-CoA + Acetate (R05336, EC 2.8.3.-). Catalysed by 4-hydroxybutyrate CoA-transferase: IALB_2182.
